Organism: Chryseobacterium artocarpi. Proteins placed by automatic annotation (unreviewed entries).

Member: UDP-3-O-(3-hydroxymyristoyl)glucosamine N-acyltransferase (EC 2.3.1.191). Genes: lpxD (BBI01_10915, A0A1B8ZFU0)
  a UDP-3-O-[(3R)-3-hydroxyacyl]-alpha-D-glucosamine + a (3R)-hydroxyacyl-[ACP] = a UDP-2-N,3-O-bis[(3R)-3-hydroxyacyl]-alpha-D-glucosamine + holo-[ACP] + H(+) [RHEA:53836]

Pathway: LPS lipid A biosynthesis (bacterial outer membrane biogenesis) in Chryseobacterium artocarpi.
